Glycine biosynthesis in Pisciglobus halotolerans

Class: Amino-acid biosynthesis. Proteins placed by automatic annotation (unreviewed entries).

Sub-pathway: glycine from L-serine
Step 1 of 1: glycine hydroxymethyltransferase (EC 2.1.2.1). Genes: glyA (SAMN04489868_11449, A0A1I3C7G7)
  (6R)-5,10-methylene-5,6,7,8-tetrahydrofolate + glycine + H2O = (6S)-5,6,7,8-tetrahydrofolate + L-serine [RHEA:15481]
